Organism: Sus scrofa
Source: Rat Genome Database Pathway Ontology annotations
Evidence codes: ISO sequence orthology

Genes annotated directly (1):
- EGFR (epidermal growth factor receptor): ISO from SMPDB

Pathway: panitumumab pharmacodynamics pathway
The pathway of panitumumab-target interaction and of the biochemical or physiological responses to drug. The drug interferes with the epidermal growth factor receptor (EGFR) and is used for the treatment of certain cancer types. Genetic variations can cause differences in the response of the organism to the drug.
Identifier: PW:0002376
Parent terms: is a panitumumab drug pathway
